Organism: Rattus norvegicus (translated from human by orthology)
Modification: phosphorylation
Evidence: text mining, prediction, high-throughput screens or automatic expansion of pathway diagrams; not curated as such by hand; the effect may be indirect

Proteins and sites reported downstream:
App: Thr668 [REACH; PMID 12860412, 29301548]; Thr743 [REACH; PMID 12860412, 29301548]
Cdk5: Ser159 [REACH; PMID 26987072]
Cdkn1b: Ser10 [REACH; PMID 21566658]
Dab1: Ser491 [Sparser; PMID 23506116]
Dpysl2: Ser522 [REACH, Sparser; PMID 22826151, 28077789]
Egfr: Tyr1091 [REACH]
Mapt: Ser513 [REACH; PMID 12226093]; Thr516 [REACH; PMID 12226093]
Nfe2l2: Thr395 [REACH; PMID 26968531]; Thr441 [REACH; PMID 26968531]
Nos3: Ser1176 [REACH; PMID 30972066]
Pak1: Thr211 [REACH; PMID 11604394, 12950086]
Ppp1r1b: Thr75 [REACH; PMID 28881851]
Rps6kb1: Thr389 [REACH; PMID 30612880]; Thr412 [REACH; PMID 30612880]
Sirt2: Ser330 [Sparser; PMID 18332217, 20680393]
Stat3: Ser727 [REACH; PMID 15096606, 19156541]
Vrk3: Ser108 [REACH; PMID 27346674]

Upstream protein: Anxa1